Organism: Chlamydomonas reinhardtii
Source: MapMan bin assignment (PLAZA 5.0)

Component (1):
CHLRE_13g575950v5

MapMan bin: Chromatin organisation > histone chaperone activities > HIRA histone chaperone complex
Identifier: 12.2.3
Parent bin: Chromatin organisation > histone chaperone activities
Child terms with annotated genes: Chromatin organisation > histone chaperone activities > HIRA histone chaperone complex > component HIRA (1)
